Flavonoid biosynthesis

Organism: Theobroma cacao
Source: Plant Reactome R-TCA-1119531; GO: flavonoid biosynthetic process (GO:0009813)

Inferred computationally, by protein orthology, from the curated rice pathway; names of forms and residue numbers follow that pathway's proteins.

Part of: Secondary metabolism

Steps (the source gives no order):

Reaction 1: Naringenin-chalcone synthase
Inputs: 4-coumaroyl-CoA + coumaroyl-CoA + 3 Mal-CoA
Outputs: apigenin + 3 CO2 + 4 CoA-SH
Compartment: cytosol
Catalyst: TCM_017370, naringenin-chalcone synthase activity (EC 2.3.1.74)
Where:
  Mal-CoA = malonyl-CoA(5-)
  CoA-SH = coenzyme A(4-)

Reaction 2: Naringenin 3-dioxygenase
Inputs: naringenin + O2 + 2OG
Outputs: CO2 + SUCCA + dihydrokaempferol
Compartment: cytosol
Catalyst: TCM_000209, flavanone 3-dioxygenase activity (EC 1.14.11.9)
Where:
  naringenin = (S)-naringenin
  2OG = 2-oxoglutarate(2-)
  SUCCA = succinate(2-)

Reaction 3: 4-coumaroyl-CoA+coumaroyl-CoA+malonyl-CoA+NADPH->isoliquiritigenin+coenzyme A+CO2+NADP++H2O
Inputs: 4-coumaroyl-CoA + coumaroyl-CoA + NADPH + 3 Mal-CoA + H+
Outputs: isoliquiritigenin + 3 CO2 + NADP+ + H2O + 4 CoA-SH
Compartment: cytosol
Catalyst: TCM_017370, acyltransferase activity, transferring groups other than amino-acyl groups (EC 2.3.1)

Participating genes (2): TCM_000209, TCM_017370